A KEGG organism pathway
Organism: Thioclava electrotropha (Prokaryotes > Bacteria > Alphaproteobacteria > Thioclava)
Projected from a reference pathway through KEGG orthologs, so not all of it need apply to this organism.

## Reaction sequence 1
1. 5-(2-Hydroxyethyl)-4-methylthiazole => 4-Methyl-5-(2-phosphooxyethyl)thiazole. ATP + 5-(2-Hydroxyethyl)-4-methylthiazole <=> ADP + 4-Methyl-5-(2-phosphooxyethyl)thiazole (R04448, EC 2.7.1.50). Catalysed by hydroxyethylthiazole kinase: thiM (AKL02_008695).
2. New starting compound: 4-Amino-5-hydroxymethyl-2-methylpyrimidine => 4-Amino-2-methyl-5-(phosphooxymethyl)pyrimidine. ATP + 4-Amino-5-hydroxymethyl-2-methylpyrimidine <=> ADP + 4-Amino-2-methyl-5-(phosphooxymethyl)pyrimidine (R03471, EC 2.7.1.49). Catalysed by hydroxymethylpyrimidine/phosphomethylpyrimidine kinase: thiD (AKL02_008705).
3. 4-Amino-2-methyl-5-(phosphooxymethyl)pyrimidine => 4-Amino-5-hydroxymethyl-2-methylpyrimidine diphosphate. ATP + 4-Amino-2-methyl-5-(phosphooxymethyl)pyrimidine <=> ADP + 4-Amino-5-hydroxymethyl-2-methylpyrimidine diphosphate (R04509, EC 2.7.4.7). Catalysed by hydroxymethylpyrimidine/phosphomethylpyrimidine kinase: thiD.
4. 4-Amino-5-hydroxymethyl-2-methylpyrimidine diphosphate + 4-Methyl-5-(2-phosphooxyethyl)thiazole => Thiamin monophosphate. 4-Amino-5-hydroxymethyl-2-methylpyrimidine diphosphate + 4-Methyl-5-(2-phosphooxyethyl)thiazole <=> Diphosphate + Thiamin monophosphate (R03223, EC 2.5.1.3). Catalysed by thiamine-phosphate pyrophosphorylase: thiE (AKL02_008700), AKL02_011125.

## Further reactions
* 4-Amino-5-hydroxymethyl-2-methylpyrimidine diphosphate + 2-(2-Carboxy-4-methylthiazol-5-yl)ethyl phosphate => Thiamin monophosphate. 4-Amino-5-hydroxymethyl-2-methylpyrimidine diphosphate + 2-(2-Carboxy-4-methylthiazol-5-yl)ethyl phosphate <=> Thiamin monophosphate + Diphosphate + CO2 (R10712, EC 2.5.1.3). Catalysed by thiamine-phosphate pyrophosphorylase: thiE, AKL02_011125.
* Glycine => Iminoglycine. Glycine + Oxygen <=> Iminoglycine + Hydrogen peroxide (R07463, EC 1.4.3.19). Catalysed by glycine oxidase: AKL02_002100.
* Thiamin monophosphate => Thiamine. Thiamin monophosphate + H2O <=> Thiamine + Orthophosphate (R02135, EC 3.1.3.100). Catalysed by ribosome biogenesis GTPase / thiamine phosphate phosphatase: rsgA (AKL02_015120).
* Thiamine => Thiamin diphosphate. ATP + Thiamine <=> AMP + Thiamin diphosphate (R00619, EC 2.7.6.2). Catalysed by thiamine pyrophosphokinase: AKL02_006080.
* Thiamin diphosphate => Thiamin monophosphate. Thiamin diphosphate + H2O <=> Thiamin monophosphate + Orthophosphate (R00615, EC 3.6.1.-). Catalysed by ribosome biogenesis GTPase / thiamine phosphate phosphatase: rsgA.
* Thiamin diphosphate => Thiamin triphosphate. Thiamin diphosphate + ADP <=> Thiamin triphosphate + AMP (R11319, EC 2.7.4.3). Catalysed by adenylate kinase: AKL02_002765, AKL02_016505.
* Thiamine => 4-Amino-5-hydroxymethyl-2-methylpyrimidine + 5-(2-Hydroxyethyl)-4-methylthiazole. Thiamine + H2O <=> 4-Amino-5-hydroxymethyl-2-methylpyrimidine + 5-(2-Hydroxyethyl)-4-methylthiazole + H+ (R02133, EC 3.5.99.2). Catalysed by thiaminase (transcriptional activator TenA): tenA (AKL02_008710).
* 4-Amino-5-aminomethyl-2-methylpyrimidine => 4-Amino-5-hydroxymethyl-2-methylpyrimidine. 4-Amino-5-aminomethyl-2-methylpyrimidine + H2O <=> 4-Amino-5-hydroxymethyl-2-methylpyrimidine + Ammonia (R09993, EC 3.5.99.2). Catalysed by thiaminase (transcriptional activator TenA): tenA.
* D-Glyceraldehyde 3-phosphate + Pyruvate => 1-Deoxy-D-xylulose 5-phosphate. Pyruvate + D-Glyceraldehyde 3-phosphate <=> 1-Deoxy-D-xylulose 5-phosphate + CO2 (R05636, EC 2.2.1.7). Catalysed by 1-deoxy-D-xylulose-5-phosphate synthase: AKL02_000860.
* [Enzyme]-cysteine + L-Cysteine => [Enzyme]-S-sulfanylcysteine. [Enzyme]-cysteine + L-Cysteine <=> [Enzyme]-S-sulfanylcysteine + L-Alanine (R07460, EC 2.8.1.7). Catalysed by cysteine desulfurase: AKL02_010590.

The pathway described above: Thiamine metabolism - Thioclava electrotropha
KEGG pathway tec00730
Class: Metabolism > Metabolism of cofactors and vitamins

## Modules complete in this genome
* Thiamine salvage pathway, HMP/HET => TMP (M00899)
